L-methionine biosynthesis via salvage pathway in Pseudoramibacter alactolyticus ATCC 23263

Class: Amino-acid biosynthesis. Proteins placed by automatic annotation (unreviewed entries).

Sub-pathway: L-methionine from S-methyl-5-thio-alpha-D-ribose 1-phosphate
Step 1 of 6: S-methyl-5-thioribose-1-phosphate isomerase (EC 5.3.1.23). Genes: mtnA (HMP0721_1173, E6MGP0)
  5-(methylsulfanyl)-alpha-D-ribose 1-phosphate = 5-(methylsulfanyl)-D-ribulose 1-phosphate [RHEA:19989]

Not placed at a step:
Other members. Genes: mtnN (HMP0721_1708, E6MI03), mtnN (HMP0721_1768, E6MID3)
